# Pentose and glucuronate interconversions - Ceratitis capitata (Mediterranean fruit fly)
KEGG pathway ccat00040
Organism: Ceratitis capitata (Mediterranean fruit fly) (Eukaryotes > Animals > Insects > Diptera)
Genes are placed on KEGG's reference pathway by orthology. The organism may not use every step.
Only part of this genome's gene assignments is listed here.
Class: Metabolism > Carbohydrate metabolism

Glucuronate pathway (uronate pathway) (module M00014, complete in this genome)
Step 1: UDP-glucose <=> UDP-glucuronate. UDP-glucose + H2O + 2 NAD+ <=> UDP-glucuronate + 2 NADH + 2 H+ (R00286, EC 1.1.1.22). Catalysed by UDPglucose 6-dehydrogenase: sgl (101463291).
Step 2: UDP-glucuronate <=> beta-D-Glucuronoside. UDP-glucuronate + ROH <=> UDP + beta-D-Glucuronoside (R01383, EC 2.4.1.17). Catalysed by glucuronosyltransferase: Ugt317A1 (101448849), 101450646, 101450822, 101451322, 101451511, 101453533, 101453883, Ugt36A1 (101453935), 101455794, 101457723, 101458712, 101460759, 101461615, Ugt301D1 (101462823), Ugt316A1 (101463437).
Step 3: beta-D-Glucuronoside => D-Glucuronate. H2O + beta-D-Glucuronoside <=> D-Glucuronate + Alcohol (R01478, EC 3.2.1.31). Catalysed by beta-glucuronidase: 101450292, 101451305.
Step 4: D-Glucuronate <=> L-Gulonate. L-Gulonate + NADP+ <=> D-Glucuronate + NADPH + H+ (R01481, EC 1.1.1.2). Catalysed by alcohol dehydrogenase (NADP+): 101456725, 101462488, 101462675.
Step 5: L-Gulonate <=> 3-Dehydro-L-gulonate. L-Gulonate + NAD+ <=> 3-Dehydro-L-gulonate + NADH + H+ (R02640, EC 1.1.1.45). Catalysed by L-gulonate 3-dehydrogenase: 101453450, 101456276, Had2 (101456789).
Step 6: 3-Dehydro-L-gulonate <=> L-Xylulose. 3-Dehydro-L-gulonate <=> L-Xylulose + CO2 (R01905, EC 4.1.1.34). Catalysed by dehydro-L-gulonate decarboxylase: 101462604.
Step 7: L-Xylulose <=> Xylitol. Xylitol + NADP+ <=> L-Xylulose + NADPH + H+ (R01904, EC 1.1.1.10). Catalysed by L-xylulose reductase: 101458672.
Step 8: Xylitol <=> D-Xylulose. Xylitol + NAD+ <=> D-Xylulose + NADH + H+ (R01896, EC 1.1.1.14). Catalysed by L-iditol 2-dehydrogenase: 101450753.
Step 9: D-Xylulose <=> D-Xylulose 5-phosphate. ATP + D-Xylulose <=> ADP + D-Xylulose 5-phosphate (R01639, EC 2.7.1.17). Catalysed by xylulokinase: 101461337.

Further reactions
  D-Glucose 1-phosphate => UDP-glucose. UTP + D-Glucose 1-phosphate <=> Diphosphate + UDP-glucose (R00289, EC 2.7.7.9). Catalysed by UTP--glucose-1-phosphate uridylyltransferase: UGP (101457374).
  Xylitol <=> D-Xylose. Xylitol + NADP+ <=> D-Xylose + NADPH + H+ (R01431, EC 1.1.1.21). Catalysed by aldehyde reductase: 101451313, 101451502, 101451664, 101452158, 101455024.
  D-Xylose => D-Xylonolactone. D-Xylose + NADP+ <=> D-Xylonolactone + NADPH + H+ (R01430, EC 1.1.1.179). Catalysed by dihydrodiol dehydrogenase / D-xylose 1-dehydrogenase (NADP): 101459973, 101460501, 105664445.
  D-Ribulose 5-phosphate <=> D-Xylulose 5-phosphate (R01529, EC 5.1.3.1). Catalysed by ribulose-phosphate 3-epimerase: Rpe (105664417).
  D-Ribulose <=> D-Ribulose 5-phosphate. ATP + D-Ribulose <=> ADP + D-Ribulose 5-phosphate (R01526, EC 2.7.1.47). Catalysed by D-ribulokinase: 101462434.
  L-Arabitol <=> L-Arabinose. L-Arabitol + NAD+ <=> L-Arabinose + NADH + H+ (R01758, EC 1.1.1.21). Catalysed by aldehyde reductase: 101451313, 101451502, 101451664, 101452158, 101455024.
  L-Arabitol <=> L-Arabinose. L-Arabitol + NADP+ <=> L-Arabinose + NADPH + H+ (R01759, EC 1.1.1.21). Catalysed by aldehyde reductase: 101451313, 101451502, 101451664, 101452158, 101455024.

Modules complete in this genome
  Glucuronate pathway (uronate pathway) (M00014)
